Organism: Rattus norvegicus (translated from human by orthology)
Evidence: text mining, prediction, high-throughput screens or automatic expansion of pathway diagrams; not curated as such by hand

Text-mined or predicted regulation:
- Transcription factors without a cited paper, each regulates transcription of [this gene product]: A0A8I5ZMQ8, Fos, Gata3, Hnf4a, Mitf, Zfp263 [PAZAR, DoRothEA confidence D]; Hinfp [ReMap, DoRothEA confidence D]

Target: Ffar3
Identifier: B2GV46
Protein name: Free fatty acid receptor 3